Organism: Anaeromyces robustus. Proteins placed by automatic annotation (unreviewed entries).

Other members. Genes: BCR32DRAFT_329032 (A0A1Y1WVD4)

Pathway: cellulose degradation (glycan metabolism) in Anaeromyces robustus.
